MapMan bin: Vesicle trafficking > post-Golgi trafficking > vesicle tethering > HOPS/CORVET tethering complexes > component VPS33
Species: Pisum sativum
Database: MapMan bin assignment (PLAZA 5.0)
Identifier: 22.3.4.9.4
Parent bin: Vesicle trafficking > post-Golgi trafficking > vesicle tethering > HOPS/CORVET tethering complexes

Genes assigned to this bin (1):
- Psat6g180120
